Organism: Pedobacter aquae. Proteins placed by automatic annotation (unreviewed entries).

Other members. Genes: FYC62_09530 (A0A5C0VIE5)

Pathway: purine nucleoside salvage (purine metabolism) in Pedobacter aquae.
